Nitrate reduction (assimilation) in Galbibacter marinus

Class: Nitrogen metabolism. Proteins placed by automatic annotation (unreviewed entries).

Other members. Genes: I215_05722 (K2P3U0)
